Organism: Beta vulgaris
Source: MapMan bin assignment (PLAZA 5.0)

Genes assigned to this bin (1):
- EL10Ac4g08397

MapMan bin: Protein modification > glycosylation > N-linked glycosylation > DPMS dolichol-phosphate-mannose synthase complex > catalytic component DPMS1
Identifier: 18.1.1.2.1
Parent bin: Protein modification > glycosylation > N-linked glycosylation > DPMS dolichol-phosphate-mannose synthase complex
